Organism: Lutibacter flavus. Proteins placed by automatic annotation (unreviewed entries).

Sub-pathway: heme O from protoheme
Step 1 of 1: heme o synthase (EC 2.5.1.141). Genes: ctaB (SAMN04488111_2381, A0A238Y9N0)
  heme b + (2E,6E)-farnesyl diphosphate + H2O = Fe(II)-heme o + diphosphate [RHEA:28070]

Pathway: heme O biosynthesis (porphyrin-containing compound metabolism) in Lutibacter flavus.
